Formaldehyde assimilation via RuMP pathway in Metabacillus mangrovi

Class: One-carbon metabolism. Proteins placed by automatic annotation (unreviewed entries).

Sub-pathway: D-fructose 6-phosphate from D-ribulose 5-phosphate and formaldehyde
Step 1 of 2: 3-hexulose-6-phosphate synthase (EC 4.1.2.43). Genes: hxlA (GKZ89_18830, A0A7X2S8Z3)
  D-ribulose 5-phosphate + formaldehyde = D-arabino-hex-3-ulose 6-phosphate [RHEA:25201]
